Regulon: OB08G30790 targets (part 1 of 2)
Species: Oryza brachyantha
Database: PlantRegMap
Method: promoter motif matches that lie in conserved elements or pass the FunTFBS conservation filter

Targets with a functional binding site (FunTFBS) (1048):
OB06G23060, OB01G50550, OB06G31120, OB07G18020, OB08G22460, OB01G47560, OB08G30360, OB01G42720, OB01G29100, OB01G47650, OB10G22320, OB03G12860, OB03G10520, OB07G12940, OB10G22480, OB09G21470, OB05G10990, OB03G29720, OB01G42970, OB03G26470, OB03G38400, OB03G26350, OB05G17520, OB09G27030, OB07G17930,
OB02G14620, OB07G27330, OB02G21040, OB06G34420, OB03G11780, OB08G15040, OB06G14870, OB06G29000, OB09G16420, OB02G36560, OB02G44600, OB04G30300, OB01G43610, OB01G35380, OB08G21770, OB02G45140, OB0126G10010, OB02G30670, OB07G32080, OB03G32810, OB06G34310, OB02G25170, OB05G29780, OB02G41100, OB12G16790,
OB11G24820, OB08G27610, OB01G45620, OB07G19140, OB01G52290, OB05G29850, OB01G16440, OB10G16150, OB05G13720, OB11G20420, OB04G14320, OB12G26070, OB08G25670, OB01G23020, OB01G10110, OB03G48440, OB03G23180, OB11G12090, OB02G45120, OB04G30020, OB12G22900, OB06G15870, OB05G16480, OB03G27530, OB01G25930,
OB12G25310, OB03G26950, OB04G16010, OB10G21770, OB10G19870, OB01G35290, OB03G36440, OB06G20110, OB02G18350, OB01G10750, OB01G26990, OB09G19660, OB09G15290, OB02G27350, OB03G19000, OB02G13140, OB09G17930, OB08G14540, OB03G10890, OB08G26200, OB03G15820, OB06G24150, OB12G25430, OB02G23000, OB01G51610,
OB04G36970, OB01G53100, OB03G47300, OB10G20620, OB03G44640, OB06G29820, OB03G28500, OB07G11380, OB06G21390, OB02G42930, OB01G51480, OB07G13960, OB09G16560, OB11G26860, OB02G43810, OB02G39930, OB12G13020, OB02G12670, OB03G12900, OB02G17790, OB04G36900, OB06G26330, OB01G42700, OB04G17810, OB03G47910,
OB07G23920, OB12G13680, OB05G22710, OB03G45490, OB07G29010, OB10G17320, OB02G12140, OB12G24960, OB04G25390, OB03G44920, OB02G13330, OB03G24050, OB04G24780, OB05G26780, OB03G23120, OB07G29460, OB08G17170, OB05G28340, OB04G24250, OB03G29840, OB08G19730, OB06G11370, OB02G17740, OB02G11120, OB03G43790,
OB04G32430, OB03G17520, OB01G20820, OB01G32030, OB03G28230, OB02G31130, OB06G10330, OB12G20380, OB02G37750, OB04G14740, OB05G20680, OB03G46550, OB04G15560, OB07G21940, OB12G21500, OB08G27620, OB09G16470, OB01G38750, OB03G34170, OB02G20880, OB03G15240, OB04G33160, OB02G13480, OB05G35630, OB01G40830,
OB03G44990, OB12G17860, OB11G27520, OB03G30340, OB07G32780, OB02G36200, OB01G49530, OB06G18620, OB06G15760, EPlOBRG00000001086, OB03G21400, OB08G11340, OB01G19290, OB01G17200, OB10G23220, OB10G26110, OB02G39740, OB03G46540, OB01G16940, OB08G24830, OB07G12910, OB04G35380, OB05G25620, OB12G12930, OB04G17940,
OB11G24450, OB03G42730, OB05G13060, OB05G31100, OB04G29420, EPlOBRG00000001530, OB08G30810, OB03G33170, OB02G11260, OB08G26150, OB02G39920, OB07G17220, OB02G36610, OB01G23400, OB03G17510, OB05G21720, OB11G18080, OB01G23830, OB08G29000, OB11G12300, OB08G27110, OB01G39630, OB07G26870, OB02G38490, OB05G20820,
OB02G11610, OB02G40970, OB06G35250, OB03G14150, OB08G25270, OB05G22010, OB06G35040, OB02G42170, OB08G23920, OB10G18330, OB03G34150, OB02G43030, OB05G30510, OB07G14210, OB02G23010, OB01G52570, OB02G16410, OB03G39790, OB02G16130, OB03G42600, OB04G27200, OB04G21570, OB07G16050, OB06G24930, OB10G24400,
OB07G11410, OB07G30600, OB05G15010, OB02G42310, OB10G25320, OB02G29750, OB11G13370, OB02G29050, OB07G25600, OB05G31500, OB10G13530, OB07G24940, OB03G46460, OB01G15610, OB06G29390, OB04G24210, OB01G10840, OB04G12980, OB08G24390, OB09G24740, OB08G21880, OB03G18870, OB02G33880, OB03G33160, OB03G20470,
OB03G29070, OB05G29790, OB04G20540, OB01G22590, OB02G27830, OB11G17520, OB03G15630, OB05G11880, OB07G19390, OB11G13150, OB04G27740, OB05G13820, OB03G43670, OB10G21330, OB12G18160, OB11G27660, OB02G12680, OB03G39420, OB06G10430, OB07G23590, OB06G15070, OB05G27030, OB06G19510, OB01G19670, OB09G17440,
OB05G24800, OB01G50660, OB10G24690, OB09G22640, OB05G13030, OB09G19080, OB04G15600, OB05G25050, OB11G18180, OB04G21870, OB07G29160, OB09G25550, OB04G33550, OB02G33820, OB04G30380, OB01G21080, OB04G33990, OB12G22610, OB06G15030, OB05G18430, OB07G24790, OB03G30830, OB0084G10010, OB02G45220, OB11G12560,
OB04G32070, OB05G33760, OB07G31260, OB01G51560, OB05G13700, EPlOBRG00000000054, OB12G18670, OB01G29260, OB02G24660, OB08G21680, OB06G16660, OB07G20320, OB07G20010, OB09G18940, OB03G47770, OB05G32280, OB05G35310, OB10G22600, OB03G45210, OB02G37160, OB08G10720, OB05G11060, OB03G21520, OB11G23590, OB08G23830,
OB06G13410, OB05G35460, OB08G17390, OB02G42810, OB05G25790, OB02G34390, OB09G12310, OB02G14500, OB09G13190, OB05G35590, OB08G28020, OB03G17030, OB05G33790, OB04G31580, OB06G30470, OB01G37930, OB03G48400, OB12G17090, OB03G28280, OB03G34650, OB06G32990, OB12G25820, OB02G12800, OB04G12300, OB11G12630,
OB06G16200, OB09G18730, OB02G20310, OB06G34620, OB08G29400, OB02G43840, OB09G11660, OB09G12810, OB06G11780, OB03G32470, OB02G24020, OB05G12230, OB07G13330, OB10G21280, OB05G20370, OB08G19440, OB12G22110, OB05G12010, OB11G25590, OB03G22870, OB01G28660, OB03G29180, OB01G40350, OB09G22350, OB03G45900,
OB03G16930, OB02G42720, OB08G29370, OB11G19610, OB04G21610, OB07G28300, OB02G40840, OB03G42280, OB06G34590, OB06G22100, OB10G26500, OB04G33620, OB05G16500, OB06G24730, OB02G22790, OB11G16340, OB03G10950, OB06G18810, OB06G23750, OB06G16220, OB02G16330, OB12G24290, OB03G24650, OB09G20040, OB05G15310,
OB01G18500, OB08G14140, OB05G23970, OB04G31760, OB02G39630, OB01G54420, OB06G27430, OB03G43650, EPlOBRG00000000955, OB07G21500, OB02G42220, OB05G15850, OB11G13290, OB04G13910, MENG, OB07G10190, OB03G10190, OB02G42440, OB05G11790, OB09G18430, OB01G41900, OB01G21520, OB02G44700, OB01G11370, OB08G28310,
OB06G13320, OB12G20400, OB09G12240, OB03G27350, OB01G29210, OB06G35120, OB03G35590, EPlOBRG00000001794, OB06G35600, OB06G30020, OB06G17440, OB01G13370, OB09G25840, OB08G11730, OB03G26500, OB09G21960, OB03G42900, OB06G32600, OB01G21980, OB03G46200, OB04G18630, OB10G18010, OB03G40960, OB01G16780, OB03G17400,
OB08G25230, OB02G30000, OB04G33840, OB01G54980, OB06G11650, OB04G37110, OB01G33580, OB04G32020, OB02G16960, OB07G24030, OB05G24320, OB01G20850, OB02G27470, OB03G42650, OB11G18800, OB06G13890, OB03G46720, OB01G22560, OB12G22060, OB04G36380, OB11G27470, OB10G25970, OB06G33020, OB01G51370, OB03G25770,
OB03G13480, OB08G24130, OB04G32320, OB03G41580, OB01G17240, OB02G12970, OB01G48360, OB02G21420, OB04G35810, OB07G24870, OB04G35110, OB09G23030, OB06G17930, OB02G42300, OB10G14050, OB01G36220, OB03G47990, OB03G34220, OB02G44730, OB08G30390, OB12G12650, OB04G14790, OB01G12670, OB04G13380, OB02G16810,
OB01G10200, OB11G21980, OB01G19820, OB03G24300, OB0180G10020, OB03G15550, OB01G12900, OB07G20510, EPlOBRG00000001735, OB08G16290, OB09G21400, OB05G19180, OB03G45480, OB03G43160, OB03G44130, OB11G20840, OB07G24860, OB12G13810, OB03G11620, OB01G18170, OB09G17380, OB04G22190, OB03G45080, OB08G22550, OB03G30130,
OB06G33620, OB01G41870, OB09G22210, OB02G24030, OB12G23670, OB04G11610, OB03G46980, OB09G14830, OB01G16550, OB06G33290, OB11G15070, OB03G42010, OB11G25090, OB04G22710, OB12G21690, OB03G15620, OB04G17740, OB03G36350, OB09G10850, OB03G39120, OB03G20070, OB09G10260, OB01G13160, OB01G10090, OB01G30290,
OB10G15930, OB04G32220, OB04G10700, OB03G35620, OB11G19740, OB02G27940, OB06G34470, OB03G48770, OB02G31620, OB11G17580, OB03G48680, OB02G22590, OB05G29560, OB03G18270, OB04G32010, OB06G10690, OB03G20600, OB05G23380, OB11G22520, OB01G47400, OB01G45120, OB12G16050, OB03G18760, OB01G17860, OB04G20990,
OB07G28250, OB_Ba0011H08.30, OB10G21030, OB03G10530, OB07G22930, OB08G25460, OB01G43270, OB04G27730, OB03G21540, OB05G19050, OB0093G10070, OB02G38510, OB05G21270, OB01G49520, OB06G20220, OB01G30840, OB08G15050, OB03G43410, OB04G24830, OB07G17950, OB03G25240, OB09G17940, OB12G19500, OB01G22430, OB0192G10060,
OB03G46220, OB01G44220, OB07G19990, OB04G13930, OB11G23390, OB02G26190, OB02G30320, OB12G17190, OB03G22230, OB06G29680, OB02G12100, OB11G13280, OB01G43710, OB12G12170, OB02G26500, OB04G32490, OB03G22590, OB05G11530, OB05G23610, OB12G26210, OB01G40260, OB04G11220, OB05G16790, OB05G27210, OB12G21200,
OB10G13150, OB06G26870, OB0071G10030, EPlOBRG00000001987, OB08G18370, OB11G13780, OB01G16420, EPlOBRG00000001858, OB04G34480, OB01G29290, OB03G10650, OB02G14580, OB12G14440, OB03G42020, OB12G25350, OB09G19770, OB05G11480, OB10G26230, OB03G47550, OB08G12660, OB06G20670, OB01G52190, OB06G15750, OB01G47760, OB03G39830,
OB11G22430, OB01G25200, OB01G25610, OB03G40710, OB03G27680, OB03G27990, OB03G41820, OB02G40660, OB03G28650, OB08G28900, OB09G20120, OB01G22510, OB02G27810, OB11G27310, OB03G23370, OB12G10310, OB05G28660, OB01G48660, OB05G34240, OB12G12350, OB06G28520, OB12G23490, OB03G40750, OB07G19960, OB04G33890,
OB08G16150, OB06G34740, OB10G21080, OB03G33490, OB01G53850, OB04G24160, OB03G44840, OB04G37020, OB12G13890, OB08G18290, OB05G16780, OB07G14300, OB04G28410, OB03G47830, OB05G34640, OB08G19910, OB08G11480, OB05G10090, OB02G19720, OB01G19570, OB02G42990, OB02G29380, EPlOBRG00000001460, OB04G34740, OB06G32260,
OB03G47340, OB10G15390, OB09G17200, OB04G19070, OB08G30960, OB01G15170, OB02G38570, OB03G35100, OB03G15520, OB11G13270, OB08G25320, OB07G19660, OB05G35060, OB01G47410, OB08G20340, OB0040G10020, OB10G26650, OB01G44620, OB02G35800, OB08G23790, OB07G29170, EPlOBRG00000001737, OB02G30900, OB01G28590, OB01G28630,
OB12G21080, OB11G13020, OB05G31750, OB10G12360, OB05G33710, OB07G29420, OB08G24490, OB05G22420, OB12G24700, OB08G30350, OB01G10360, OB04G30650, OB03G32440, OB09G24040, OB08G17080, OB02G35860, OB03G18320, OB06G18670, OB05G34010, OB03G17680, MLO, OB03G26440, OB01G21560, OB03G29870, OB01G47420,
OB02G31930, OB01G52080, OB06G25940, OB08G17760, OB01G49150, OB02G34680, OB04G24660, OB03G17530, OB02G44630, OB03G15510, OB04G33940, OB05G30690, OB05G31350, OB02G20450, OB05G32260, OB12G15310, OB03G37250, OB06G17790, OB04G26090, OB07G15640, OB03G11940, OB05G24790, OB04G33850, OB03G17910, OB02G31590,
OB02G44940, OB02G13190, OB09G19000, OB01G42040, OB04G25810, OB03G41130, OB07G32820, OB09G15340, OB02G40900, OB01G18870, OB04G19790, OB02G19900, OB09G17370, OB11G26500, OB01G16580, OB12G20860, OB02G15330, OB01G15090, OB06G25750, OB02G45300, OB02G19650, OB08G22930, OB01G18000, OB06G18760, OB08G28000,
OB03G39330, OB03G37690, OB01G53760, OB04G16210, OB11G24920, OB02G11250, OB01G45310, OB01G28640, OB06G20660, OB12G19380, OB01G46200, OB03G29580, OB12G10960, OB04G25300, OB04G19630, OB08G28990, OB10G18770, OB01G20670, OB09G23390, OB07G19240, OB11G13640, OB04G26240, OB10G27040, OB07G29410, OB02G16140,
OB02G37120, OB05G34700, OB03G30040, OB07G30470, OB05G11050, OB09G25530, OB06G14430, OB03G22840, OB03G39470, OB04G22880, OB12G12530, OB08G30590, OB03G45720, OB01G40780, OB04G33150, OB01G23590, OB11G24020, OB01G30890, OB03G26510, OB01G51880, OB12G17780, OB05G35490, OB07G25580, OB10G26410, OB03G45340,
OB02G44480, OB01G23410, OB08G23590, OB09G23440, OB04G36840, OB01G50840, OB05G35380, OB06G33370, OB03G48430, OB07G31970, OB08G21740, OB03G41590, OB06G28380, OB05G16950, OB04G22830, OB05G22170, OB01G21590, OB04G13510, OB09G23880, OB09G22050, OB03G38510, OB10G10270, OB05G25520, OB04G16420, OB11G12530,
OB02G32280, OB12G14320, OB07G12010, OB07G25220, OB07G18250, OB03G38280, OB04G21900, OB05G29810, OB01G20950, OB02G40540, OB02G43040, OB07G23020, OB10G19990, OB02G33150, EPlOBRG00000000462, OB05G20910, OB03G27130, OB12G25320, OB11G14850, OB07G29620, OB03G11100, OB02G32080, OB03G35550, OB07G13790, OB03G26360,
OB02G41370, OB03G24140, OB02G34310, OB02G31020, OB03G41170, OB02G31920, OB11G20870, OB02G40570, OB11G12040, OB08G29160, OB05G15000, EPlOBRG00000000336, OB02G11430, OB03G25920, OB06G19770, OB05G16330, OB01G11600, OB09G12630, OB01G16840, OB11G12500, OB01G43030, OB08G13220, OB01G45870, OB01G52590, OB07G11870,
OB03G47660, OB09G17780, OB09G10270, OB06G34150, OB09G25860, OB05G31240, OB01G17550, OB03G36410, OB03G17460, OB01G51850, OB04G34210, OB04G17190, OB12G18680, OB02G17480, OB02G14640, EPlOBRG00000000334, OB04G32870, OB10G22930, OB09G25790, OB05G20810, OB07G16260, OB04G18840, OB01G30610, OB02G15880, OB03G16680,
OB01G13880, OB01G42520, OB03G11230, OB03G17830, OB02G27930, OB0042G10020, OB10G19960, OB04G10360, OB07G16430, OB08G27190, OB12G12430, OB06G29840, OB09G21210, OB07G17210, OB06G23870, OB03G21050, OB07G17850, OB07G14980, OB01G21220, OB10G22570, OB01G55040, OB07G22750, OB09G23610, OB05G12400, OB01G14900,
OB07G10640, OB11G23600, OB07G24760, OB08G22420, OB06G24390, OB04G20880, OB01G12680, OB04G28800, OB09G26560, OB06G35110, OB03G35210, OB06G30360, OB02G37040, OB06G34010, OB03G47700, OB06G12210, OB01G51890, OB06G35980, OB01G12140, OB08G29290, OB04G11280, OB02G39210, OB01G49280, OB02G33480, OB10G21290,
OB04G34390, OB06G27850, OB05G18820, OB05G31110, OB08G24450, OB01G20490, OB05G24060, OB03G31590, OB02G38260, OB09G16630, OB08G24270, OB04G26080, OB08G12160, OB03G10700, OB10G25560, OB06G35910, OB02G16380, OB0038G10050, OB07G20990, OB03G39240, OB04G34220, OB04G24380, OB12G22450

Targets with a motif in a conserved element (2790):
OB01G35940, OB01G35280, OB05G32690, OB12G20480, OB06G14780, OB02G33840, OB07G13840, OB06G27620, OB02G33680, OB07G18180, OB03G48050, OB05G26900, OB09G18180, OB11G16570, OB03G39620, OB05G12900, OB10G26660, OB05G21930, OB05G16380, OB02G15090, OB01G43890, OB04G30690, OB09G21160, OB01G50980, OB11G10640,
OB04G14870, OB07G15530, OB01G11670, OB08G19300, OB01G31540, OB06G36030, OB01G28910, OB12G13720, OB03G20740, OB04G34270, OB02G18470, OB04G29930, OB07G30210, OB05G28490, OB08G25490, OB03G47490, OB04G28530, OB02G39530, OB01G45660, OB07G24910, OB07G21040, OB01G50190, OB11G22590, OB05G12020, OB09G16440,
OB03G15390, OB07G31700, OB01G50050, OB11G24640, OB03G27900, OB01G32490, OB01G19620, OB08G29030, OB05G26520, OB06G18020, OB01G20140, OB06G15720, OB11G22280, OB01G38740, OB05G31170, OB05G11940, OB04G34470, OB12G14730, OB02G28050, OB02G16760, OB05G20740, OB02G37510, OB04G23610, OB12G14930, OB02G33390,
OB06G23320, OB01G15080, OB05G20110, OB05G17960, OB11G10630, OB03G17500, OB09G26890, OB01G16890, OB04G27980, OB0208G10010, OB07G27490, OB10G17790, OB04G24200, OB03G22950, OB05G21130, OB06G30070, OB03G25810, OB06G23420, OB03G25020, OB03G21460, OB03G22640, OB02G10150, OB12G16620, OB08G22080, OB03G26000,
OB10G18110, OB04G12180, OB07G29840, OB01G31900, OB06G26400, OB05G31870, OB10G18870, OB01G24370, OB05G22110, OB12G15560, OB01G53170, OB0055G10060, OB03G46700, OB12G15000, OB04G27180, OB01G11970, OB04G27960, OB10G21340, OB02G33790, OB03G30210, OB07G31170, OB12G10790, OB10G26640, OB02G29490, OB01G35630,
OB05G22430, OB02G12280, OB08G17550, OB08G29300, OB08G27830, OB12G12110, OB01G43330, OB03G23310, OB03G15700, OB10G18930, OB03G21260, OB12G17350, OB03G47650, OB05G19030, EPlOBRG00000001642, OB01G14290, OB09G24590, OB07G27870, OB03G20090, OB10G20420, OB06G18180, OB02G15260, OB09G26820, OB07G30640, OB06G29030,
OB02G13310, EPlOBRG00000001580, OB05G10550, OB05G21190, OB05G27010, OB05G32890, OB03G36640, OB05G32110, OB09G24280, OB05G28700, OB02G38390, OB11G17970, OB09G16150, OB04G29620, OB11G16600, OB01G34980, OB03G29610, OB04G27360, OB12G23330, OB05G29770, OB06G15270, OB12G27050, OB02G29580, OB05G27430, OB10G26860,
OB03G16460, OB01G35230, OB03G20230, OB03G46850, OB02G19760, OB04G20220, MLO, OB02G33850, OB08G27570, OB12G25190, OB07G18780, OB10G13510, OB01G46120, OB03G39510, OB06G17860, OB12G23410, OB10G20590, OB03G10980, OB11G10200, OB05G27000, EPlOBRG00000001721, OB04G34030, OB06G18030, OB02G14100, OB06G34790,
OB04G27760, OB03G45160, OB10G25810, OB03G13820, OB01G48280, OB03G43680, OB02G11210, OB09G16350, OB09G19610, OB02G42550, OB12G19250, OB02G34760, OB01G34250, OB05G11360, OB08G26940, OB05G32010, OB05G31770, OB09G25850, OB03G17770, OB02G14830, OB12G20730, OB06G16410, OB02G28300, OB05G28890, OB11G13660,
OB01G42680, EPlOBRG00000000024, OB01G30310, OB01G14040, OB03G40280, OB11G17190, OB01G43730, OB04G37390, OB02G23680, OB0039G10080, OB01G30660, OB04G23490, OB02G14210, OB01G14750, OB03G37870, OB01G36100, OB01G32420, OB01G26540, OB03G23340, OB12G17060, OB01G35520, OB08G10220, OB04G25350, OB02G27920, OB04G11200,
OB03G17370, OB06G28390, OB03G23720, OB05G24640, OB04G18870, OB04G19450, OB08G17030, OB09G24600, OB10G11610, OB08G25640, OB10G21990, OB01G20470, OB08G23120, OB03G13810, OB02G37070, OB02G10860, OB01G41060, OB03G39780, OB01G35740, OB08G23280, OB02G33640, OB04G18660, OB04G31120, OB11G26880, OB03G40780,
OB02G22900, OB01G53630, OB09G25240, OB05G23220, OB08G21990, OB02G27300, OB03G23290, OB10G11250, OB08G14490, OB01G53830, OB12G23520, OB06G25960, OB02G30070, OB10G12640, OB07G18040, OB10G13580, OB02G25670, OB02G11820, OB03G21610, OB01G10120, OB07G32270, OB01G30800, OB03G19670, OB07G19880, OB04G19220,
OB02G30590, OB12G12720, OB06G26930, OB02G29760, OB03G45910, OB04G19370, OB05G20320, OB07G15910, OB06G31680, OB01G47780, OB11G25490, OB02G36410, OB11G19990, OB09G23530, OB01G42690, OB02G11600, OB01G42140, OB03G22260, OB01G52550, OB02G43770, OB07G32830, OB01G23320, OB03G30940, OB05G34360, OB03G24230,
OB09G18240, OB04G28540, OB02G24010, OB04G18990, OB01G36130, OB01G39390, OB01G33170, OB04G23660, OB08G12620, OB03G39710, OB07G13430, OB03G27950, OB03G35700, OB07G11320, OB01G14070, OB04G28510, OB06G17370, OB03G24840, OB04G30890, OB01G36140, OB08G21350, OB03G22220, OB06G33970, OB07G31380, OB09G26920,
OB01G44780, OB03G25100, OB03G46360, OB04G31830, OB09G18040, OB07G10500, OB01G15750, OB09G21790, OB01G29530, OB05G33280, OB01G32290, OB10G26960, OB02G45100, OB01G15800, OB01G51400, OB09G18920, OB03G15730, OB02G40470, OB01G19950, OB03G47920, OB06G19660, OB02G17100, OB08G23080, OB02G42750, OB09G21600,
OB01G44960, OB06G25930, OB05G32300, OB12G14100, OB05G15350, OB07G26590, OB06G16260, OB04G12520, OB08G10160, OB09G22380, OB03G27200, OB06G28130, OB05G19560, OB06G23830, OB01G16090, OB01G45220, OB05G33500, OB09G15480, OB01G33450, OB08G29310, OB05G24310, OB07G32530, OB04G33080, OB06G33120, OB06G36020,
OB06G34760, OB12G19440, OB04G21070, OB04G29380, OB03G28370, EPlOBRG00000001467, OB01G32840, OB01G47340, OB03G16910, OB05G25210, OB12G17360, OB04G34690, OB01G14100, OB04G23010, OB06G17600, OB11G11000, OB01G41440, OB09G10040, OB07G19250, OB05G19600, OB06G29460, OB02G37880, OB09G20020, OB08G24260, OB03G41560,
OB03G27740, OB02G33630, OB05G32620, OB02G27800, OB03G38030, OB02G17120, OB07G26520, OB03G40320, OB12G20530, OB05G30590, OB04G15540, OB01G29090, EPlOBRG00000000109, OB08G24810, OB01G21230, OB04G37720, OB07G27360, OB02G23100, OB04G16450, OB02G11160, OB03G17570, OB01G47230, OB01G18490, OB04G21420, TOP6A,
OB06G34480, OB02G23400, OB08G18280, OB03G48390, PSD2, OB04G24900, OB03G35000, OB10G21450, OB09G24430, OB01G22840, OB09G23340, OB03G12970, OB02G31690, OB05G10160, OB12G24900, OB03G28750, OB04G27380, OB09G14930, OB01G40060, OB01G39870, OB04G10470, OB03G24850, OB10G16260, OB03G24790, OB02G38960,
OB03G26600, OB08G14190, OB05G26150, OB02G37060, OB04G17570, OB09G19880, OB05G13330, OB04G32800, OB01G50780, OB02G28010, OB01G21210, OB01G14910, OB03G27610, OB03G47710, OB02G10280, OB03G22510, OB03G15000, OB05G15790, OB01G16430, OB02G14410, OB01G38010, OB08G22400, OB06G28430, OB04G28790, OB03G10240,
OB01G34430, OB01G33940, OB03G24600, OB03G46490, OB02G12130, OB09G25220, OB06G14130, OB06G18270, OB08G19340, OB06G24400, OB05G29120, OB03G14070, OB06G12420, OB09G24510, OB01G16160, OB03G26710, OB06G20480, OB10G26880, OB04G36510, EPlOBRG00000001296, OB06G24890, OB0042G10100, OB01G50240, OB04G22750, OB01G45610,
OB10G11340, OB06G28780, OB07G12130, OB06G12680, OB0040G10040, OB06G34100, OB04G15960, OB03G39020, OB10G24030, OB09G24450, OB03G25540, OB03G28630, OB08G16270, OB10G20170, OB03G12330, OB03G37800, OB06G16250, OB07G29560, OB03G21720, OB07G13030, OB10G18600, OB02G17470, OB06G14180, OB02G39500, OB11G12380,
OB07G10720, OB01G15850, OB04G25500, OB04G33460, OB05G18240, OB04G27800, OB01G34690, OB05G29020, OB02G34240, OB09G25330, OB08G12490, OB04G34730, OB08G24310, OB01G54040, OB07G29090, OB03G39980, OB08G21430, OB02G43520, OB05G25830, OB03G20590, OB01G50460, OB07G14230, OB01G10180, OB05G32600, OB05G12200,
OB08G23430, OB03G24010, OB01G32910, OB03G10620, OB04G34750, OB12G10040, OB07G21880, OB10G19910, OB04G35160, OB05G10870, OB10G19530, OB12G25130, OB11G25100, OB08G26230, OB02G20800, OB06G12250, OB12G15010, OB05G22080, OB02G37640, OB05G30400, OB07G15650, OB01G34260, OB03G43760, OB03G32630, OB12G17620,
OB01G53000, OB07G22630, OB04G23740, OB03G23050, OB06G25280, OB01G10440, OB12G23870, OB03G20800, OB02G16000, OB09G10780, OB01G46730, OB01G39580, OB03G24310, OB11G17490, OB02G17580, OB10G19450, OB03G35690, OB02G17890, OB02G45400, OB03G16750, OB02G31870, OB07G14630, OB01G44910, OB08G25430, OB02G19350,
OB02G15470, OB10G17580, OB02G42650, OB12G12190, OB08G23990, OB12G22770, OB08G19350, OB04G32250, OB06G18360, OB07G27090, OB03G48710, OB04G22050, OB04G36630, OB05G10960, OB10G19980, OB06G17870, OB03G26160, OB12G26030, OB03G13540, OB07G13020, OB08G14970, OB09G19100, OB11G23430, OB02G36230, OB01G15660,
OB04G10650, OB03G16470, OB04G18260, OB07G22830, EPlOBRG00000001438, OB01G31280, OB07G28130, OB02G21900, OB05G17340, OB03G41520, OB08G16240, OB04G22200, OB09G18170, OB04G29050, OB01G17530, OB06G27380, OB07G31430, OB06G24720, OB05G12710, OB02G28810, OB04G22540, OB10G13090, OB04G26500, OB01G35470, OB02G44350,
OB11G22150, OB03G33820, OB03G10170, OB02G40670, OB08G28710, OB03G27660, OB05G12630, OB04G35060, OB06G21870, OB12G21360, OB05G32120, OB02G20350, OB08G26800, OB04G21540, OB03G41770, OB04G27100, OB11G20480, OB02G26640, OB08G30320, OB03G42400, OB01G47620, OB03G15880, OB05G33190, OB02G38420, OB01G50130,
OB09G21640, OB04G36140, OB12G10250, OB12G23620, OB07G32940, OB01G30590, OB06G15660, OB10G15540, OB05G13140, OB07G16380, OB04G36430, OB07G18710, OB01G23050, OB06G11230, OB07G30630, OB11G11950, OB06G25330, OB01G22040, OB06G16010, OB07G31740, OB08G20040, OB08G24150, OB02G42400, OB01G32390, OB04G35120,
OB06G19050, OB06G16190, OB06G22370, OB03G43420, OB01G11190, OB02G34250, OB02G39640, OB03G27160, OB08G25840, OB06G30800, OB07G31210, OB04G12820, OB03G21970, OB01G41130, OB01G14830, OB02G38740, OB08G28230, OB02G21730, OB06G33110, OB05G22070, OB05G12090, OB01G47600, OB03G15960, OB05G32000, OB06G29050,
OB05G33090, OB08G27020, OB12G14980, OB09G15640, OB02G30300, OB02G30490, OB09G17600, OB01G37520, OB11G22140, OB01G44600, OB02G41950, OB12G22850, OB04G30540, OB10G22200, EPlOBRG00000000482, OB02G12480, OB09G15760, OB02G13860, OB06G25420, OB02G45050, OB0053G10030, OB10G13800, OB08G26430, OB01G29130, OB03G11280,
OB02G19280, OB09G14350, OB04G27710, OB02G11150, OB08G13140, OB04G37800, OB09G15850, OB04G17910, OB06G16820, OB03G18450, OB04G26560, OB07G31490, OB05G10350, OB09G16600, OB04G25460, OB12G26360, OB02G37810, OB03G48060, OB07G18740, OB03G17230, OB01G45780, OB01G37400, OB01G47550, OB01G42430, OB09G19140,
OB02G39190, OB04G17250, OB06G12370, OB09G17580, OB05G27260, OB02G36640, OB04G17660, OB01G38230, OB07G12220, OB01G41180, OB09G23540, OB03G18610, OB02G45350, OB03G41600, OB01G47960, OB02G45060, OB12G25560, OB03G47860, OB03G16330, OB01G13910, OB06G31840, OB06G14390, OB07G29070, OB02G24720, OB08G10650,
OB09G16400, OB02G34940, OB10G13170, OB03G19220, OB01G22500, OB03G43540, OB08G21570, OB04G23770, OB12G25530, OB02G28690, OB02G27750, OB03G26220, OB06G34770, OB02G38350, OB01G14640, OB08G14670, OB08G19430, OB03G17580, OB07G21070, OB01G18320, OB06G14720, OB06G19930, OB03G32330, OB06G28850, OB06G20350,
OB09G25960, OB04G37460, OB01G19890, OB07G27420, OB04G24240, OB07G24740, OB10G13690, OB03G42330, OB02G45160, OB03G38250, OB06G11450, OB10G25940, OB02G16830, OB01G34700, OB03G16600, OB11G14670, OB04G18860, OB04G14260, OB02G37490, OB03G17450, OB11G22420, OB04G22090, OB06G19040, OB11G23480, OB06G18990
